A KEGG organism pathway
Organism: Coraliomargarita akajimensis (Prokaryotes > Bacteria > Verrucomicrobiota > Coraliomargarita)
Projected from a reference pathway through KEGG orthologs, so not all of it need apply to this organism.

[Genes]
Caka_2017: anthranilate synthase component I [K01657; EC 4.1.3.27]
Caka_1856: glutamine amidotransferase of anthranilate synthase [K01658; EC 4.1.3.27]
Caka_2518: phospho-2-dehydro-3-deoxyheptonate aldolase [K01626; EC 2.5.1.54]
Caka_2806: phospho-2-dehydro-3-deoxyheptonate aldolase [K01626; EC 2.5.1.54]
Caka_1044: riboflavin biosynthesis protein RibD [K11752; EC 3.5.4.26, 1.1.1.193]
Caka_1658: extracellular solute-binding protein family 5 [K15580]
Caka_1659: binding-protein-dependent transport systems inner membrane component [K15581]
Caka_1660: binding-protein-dependent transport systems inner membrane component [K15582]
Caka_1207: extracellular solute-binding protein family 5 [K02035]
Caka_1206: binding-protein-dependent transport systems inner membrane component [K02034]
Caka_1205: ABC transporter related protein [K02031]
Caka_1203: ABC transporter related protein [K02032]
Caka_2475: membrane protein insertase, YidC/Oxa1 family [K03217]
Caka_1836: protein-export membrane protein SecD [K12257]
Caka_2704: preprotein translocase, SecE subunit [K03073]
Caka_2522: preprotein translocase, SecG subunit [K03075]
Caka_1670: preprotein translocase, SecY subunit [K03076]
Caka_1837: preprotein translocase, YajC subunit [K03210]
Caka_2021: preprotein translocase, SecA subunit [K03070; EC 7.4.2.8]
Caka_2046: SecA DEAD domain protein [K03070; EC 7.4.2.8]
Caka_1577: signal recognition particle-docking protein FtsY [K03110]
Caka_1612: signal recognition particle protein [K03106; EC 3.6.5.4]
Caka_2799: peptidase S8 and S53 subtilisin kexin sedolisin

The pathway described above: Quorum sensing - Coraliomargarita akajimensis
KEGG pathway caa02024
Class: Cellular Processes > Cellular community - prokaryotes

Quorum sensing (QS) is a regulatory system that allows bacteria to share information about cell density and adjust gene expression accordingly. All QS bacteria produce and release chemical signal molecules called autoinducers (AIs) that increase in concentration as a function of cell density. The most commonly studied AIs belong to one of the following three categories: acylated homoserine lactones, also referred to as AI-1, used by Gram-negative bacteria; peptide signals, used by Gram-positive bacteria; and AI-2, used by both Gram-negative and Gram-positive bacteria. QS can be divided into at least 4 steps: production of AIs by the bacterial cell; release of AIs, either actively or passively, into the surrounding environment; recognition of AIs by specific receptors; and leading to changes in gene regulation once they exceed a threshold concentration. The processes controlled by QS include virulence, competence, conjugation, antibiotic production, motility, sporulation, and biofilm formation.
